Glyoxylate and dicarboxylate metabolism in Photobacterium phosphoreum
Subsystem of Photobacterium_phosphoreum_A12_bc58_testmultiplegenomes (TheMEMOLab/SalmonMicrobialGenomeAtlas_SMGA), a genome-scale metabolic model of Photobacterium phosphoreum. It holds 10 reactions and 20 genes.
The model file names no subsystems; reactions are grouped by the subsystem or pathway that their identifiers have in BiGG, VMH, KEGG or MetaCyc, so a group may be only a fragment of its pathway.

1. hydrogen peroxide hydrogen peroxide oxidoreductase, EC 1.11.1.21, 1.11.1.6
   2 H2O + O2 => 2 Hydrogen peroxide  (cytosol)
   Genes: (Photobacterium_phosphoreum_A12_bc58__testmultiplegenomes.RAST.CDS.3832 or Photobacterium_phosphoreum_A12_bc58__testmultiplegenomes.RAST.CDS.3831) or (Photobacterium_phosphoreum_A12_bc58__testmultiplegenomes.RAST.CDS.3544 or Photobacterium_phosphoreum_A12_bc58__testmultiplegenomes.RAST.CDS.3543 or Photobacterium_phosphoreum_A12_bc58__testmultiplegenomes.RAST.CDS.3545)

2. 4 hydroxy 2 oxoglutarate glyoxylate lyase pyruvate forming, EC 4.1.3.16, 4.1.3.42
   4 Hydroxy 2 oxoglutarate <=> Pyruvate + Glyoxylate  (cytosol)
   Genes: Photobacterium_phosphoreum_A12_bc58__testmultiplegenomes.RAST.CDS.4138 and Photobacterium_phosphoreum_A12_bc58__testmultiplegenomes.RAST.CDS.4138

3. glycolate NADP plus oxidoreductase, EC 1.1.1.26, 1.1.1.79
   H+ + Nicotinamide adenine dinucleotide phosphate - reduced + Glyoxylate => Nicotinamide adenine dinucleotide phosphate + Glycolate  (cytosol)
   Genes: Photobacterium_phosphoreum_A12_bc58__testmultiplegenomes.RAST.CDS.979

4. isocitrate glyoxylate lyase succinate forming, EC 4.1.3.1
   Isocitrate => Glyoxylate + Succinate  (cytosol)
   Genes: Photobacterium_phosphoreum_A12_bc58__testmultiplegenomes.RAST.CDS.1308

5. 10 Formyltetrahydrofolate amidohydrolase, EC 3.5.1.10
   H2O + 10-Formyltetrahydrofolate => H+ + Formate + 5,6,7,8-Tetrahydrofolate  (cytosol)
   Genes: Photobacterium_phosphoreum_A12_bc58__testmultiplegenomes.RAST.CDS.1685

6. Formate NAD plus oxidoreductase, EC 1.17.1.9, 1.2.1.2
   Nicotinamide adenine dinucleotide + Formate => CO2 + Nicotinamide adenine dinucleotide - reduced  (cytosol)
   Genes: (Photobacterium_phosphoreum_A12_bc58__testmultiplegenomes.RAST.CDS.1277 or Photobacterium_phosphoreum_A12_bc58__testmultiplegenomes.RAST.CDS.2291) or (Photobacterium_phosphoreum_A12_bc58__testmultiplegenomes.RAST.CDS.1280 or Photobacterium_phosphoreum_A12_bc58__testmultiplegenomes.RAST.CDS.1279) or (Photobacterium_phosphoreum_A12_bc58__testmultiplegenomes.RAST.CDS.2193 or Photobacterium_phosphoreum_A12_bc58__testmultiplegenomes.RAST.CDS.2192) or Photobacterium_phosphoreum_A12_bc58__testmultiplegenomes.RAST.CDS.1278

7. 2 Phosphoglycolate phosphohydrolase, EC 3.1.3.18
   H2O + 2-Phosphoglycolate => Phosphate + Glycolate  (cytosol)
   Genes: Photobacterium_phosphoreum_A12_bc58__testmultiplegenomes.RAST.CDS.2185 or Photobacterium_phosphoreum_A12_bc58__testmultiplegenomes.RAST.CDS.365

8. Glycerate NAD plus oxidoreductase, EC 1.1.1.60
   Nicotinamide adenine dinucleotide + glyc_R <=> H+ + Nicotinamide adenine dinucleotide - reduced + 2-Hydroxy-3-oxopropanoate  (cytosol)
   Genes: Photobacterium_phosphoreum_A12_bc58__testmultiplegenomes.RAST.CDS.4365

9. Glycerate NADP plus oxidoreductase, EC 1.1.1.60
   Nicotinamide adenine dinucleotide phosphate + glyc_R <=> H+ + Nicotinamide adenine dinucleotide phosphate - reduced + 2-Hydroxy-3-oxopropanoate  (cytosol)
   Genes: Photobacterium_phosphoreum_A12_bc58__testmultiplegenomes.RAST.CDS.4365

10. 3 Hydroxybutanoyl CoA NADP plus oxidoreductase, EC 1.1.1.36
   Nicotinamide adenine dinucleotide phosphate + 3hbcoa_R <=> H+ + Nicotinamide adenine dinucleotide phosphate - reduced + Acetoacetyl-CoA  (cytosol)
   Genes: Photobacterium_phosphoreum_A12_bc58__testmultiplegenomes.RAST.CDS.4287